Glycine biosynthesis in Hymenobacter jeollabukensis

Class: Amino-acid biosynthesis. Proteins placed by automatic annotation (unreviewed entries).

Sub-pathway: glycine from L-serine
Step 1 of 1: glycine hydroxymethyltransferase (EC 2.1.2.1). Genes: glyA (FDY95_04485, A0A5R8WTG6)
  (6R)-5,10-methylene-5,6,7,8-tetrahydrofolate + glycine + H2O = (6S)-5,6,7,8-tetrahydrofolate + L-serine [RHEA:15481]
